# Arginine and proline metabolism - Roseovarius sp. AK1035
KEGG pathway rok00330
Organism: Roseovarius sp. AK1035 (Prokaryotes > Bacteria > Alphaproteobacteria > Roseovarius)
Projected from a reference pathway through KEGG orthologs, so not all of it need apply to this organism.
Class: Metabolism > Amino acid metabolism

Proline biosynthesis, glutamate => proline (module M00015, complete in this genome):
(1) L-Glutamate => L-Glutamyl 5-phosphate. ATP + L-Glutamate <=> ADP + L-Glutamyl 5-phosphate (R00239, EC 2.7.2.11). Catalysed by glutamate 5-kinase: RAK1035_3211.
(2) L-Glutamyl 5-phosphate => L-Glutamate 5-semialdehyde. L-Glutamate 5-semialdehyde + Orthophosphate + NADP+ <=> L-Glutamyl 5-phosphate + NADPH + H+ (R03313, EC 1.2.1.41). Catalysed by glutamate-5-semialdehyde dehydrogenase: RAK1035_3210.
(3) L-Glutamate 5-semialdehyde <=> (S)-1-Pyrroline-5-carboxylate. L-Glutamate 5-semialdehyde <=> (S)-1-Pyrroline-5-carboxylate + H2O (R03314). Non-enzymatic.
(4) (S)-1-Pyrroline-5-carboxylate <=> L-Proline. L-Proline + NADP+ <=> (S)-1-Pyrroline-5-carboxylate + NADPH + H+ (R01251, EC 1.5.1.2). Catalysed by pyrroline-5-carboxylate reductase: RAK1035_0692, RAK1035_3502.

Polyamine biosynthesis, arginine => ornithine => putrescine (module M00134, complete in this genome):
(1) L-Arginine => L-Ornithine. L-Arginine + H2O <=> L-Ornithine + Urea (R00551, EC 3.5.3.1). Catalysed by arginase: RAK1035_2840.
(2) L-Ornithine => Putrescine. L-Ornithine <=> Putrescine + CO2 (R00670, EC 4.1.1.17). Catalysed by ornithine decarboxylase: RAK1035_0038.

Proline degradation, proline => glutamate (module M00970, complete in this genome):
(1) L-Proline => (S)-1-Pyrroline-5-carboxylate. L-Proline + Quinone <=> (S)-1-Pyrroline-5-carboxylate + Hydroquinone (R01253, EC 1.5.5.2). Catalysed by RHH-type transcriptional regulator, proline utilization regulon repressor / proline dehydrogenase / delta 1-pyrroline-5-carboxylate dehydrogenase: RAK1035_2147.
(2) (S)-1-Pyrroline-5-carboxylate <=> L-Glutamate 5-semialdehyde. L-Glutamate 5-semialdehyde <=> (S)-1-Pyrroline-5-carboxylate + H2O (R03314). Non-enzymatic.
(3) L-Glutamate 5-semialdehyde => L-Glutamate. L-Glutamate 5-semialdehyde + NADP+ + H2O <=> L-Glutamate + NADPH + H+ (R13148, EC 1.2.1.88). Catalysed by RHH-type transcriptional regulator, proline utilization regulon repressor / proline dehydrogenase / delta 1-pyrroline-5-carboxylate dehydrogenase: RAK1035_2147.

Polyamine biosynthesis, arginine => agmatine => putrescine => spermidine (module M00133, partly present):
(1) L-Arginine => Agmatine. L-Arginine <=> Agmatine + CO2 (R00566, EC 4.1.1.19). Catalysed by arginine decarboxylase: RAK1035_1864.
(2) Agmatine => Putrescine. Agmatine + H2O <=> Putrescine + Urea (R01157, EC 3.5.3.11). Catalysed by agmatinase: RAK1035_3518.
(3) New starting compound: S-Adenosyl-L-methionine => S-Adenosylmethioninamine. Reaction R00178. No gene is listed for this step.
(4) S-Adenosylmethioninamine + Putrescine => Spermidine. Reaction R01920. No gene is listed for this step.

Further reactions:
- N4-Acetylaminobutanal => 4-Acetamidobutanoate. N4-Acetylaminobutanal + NAD+ + H2O <=> 4-Acetamidobutanoate + NADH + H+ (R05050, EC 1.2.1.3). Catalysed by aldehyde dehydrogenase (NAD+): RAK1035_0502, RAK1035_1522.
- gamma-L-Glutamylputrescine => gamma-Glutamyl-gamma-aminobutyraldehyde. gamma-L-Glutamylputrescine + H2O + Oxygen <=> gamma-Glutamyl-gamma-aminobutyraldehyde + Ammonia + Hydrogen peroxide (R07415, EC 1.4.3.-). Catalysed by gamma-glutamylputrescine oxidase: RAK1035_3440.
- (S)-1-Pyrroline-5-carboxylate <=> L-Proline. L-Proline + NAD+ <=> (S)-1-Pyrroline-5-carboxylate + NADH + H+ (R01248, EC 1.5.1.2). Catalysed by pyrroline-5-carboxylate reductase: RAK1035_0692, RAK1035_3502.
- 4-Guanidinobutanamide => 4-Guanidinobutanoate. 4-Guanidinobutanamide + H2O <=> 4-Guanidinobutanoate + Ammonia (R03180, EC 3.5.1.4). Catalysed by amidase: RAK1035_0099, RAK1035_1050, RAK1035_1646.
- L-Arginine => 5-Guanidino-2-oxopentanoate. L-Arginine + Pyruvate <=> 5-Guanidino-2-oxopentanoate + L-Alanine (R08197, EC 2.6.1.84). Catalysed by arginine:pyruvate transaminase: RAK1035_0146.
- 5-Guanidino-2-oxopentanoate => 4-Guanidinobutanal. 5-Guanidino-2-oxopentanoate <=> 4-Guanidinobutanal + CO2 (R03178, EC 4.1.1.75). Catalysed by 5-guanidino-2-oxopentanoate decarboxylase: RAK1035_3857.
- 4-Aminobutyraldehyde => 4-Aminobutanoate. 4-Aminobutyraldehyde + NADP+ + H2O <=> 4-Aminobutanoate + NADPH + H+ (R01986, EC 1.2.1.3). Catalysed by aldehyde dehydrogenase (NAD+): RAK1035_0502, RAK1035_1522.
- 4-Aminobutyraldehyde => 4-Aminobutanoate. 4-Aminobutyraldehyde + NAD+ + H2O <=> 4-Aminobutanoate + NADH + H+ (R02549, EC 1.2.1.3). Catalysed by aldehyde dehydrogenase (NAD+): RAK1035_0502, RAK1035_1522.
- Putrescine => 4-Aminobutyraldehyde. Putrescine + Pyruvate <=> 4-Aminobutyraldehyde + L-Alanine (R08714, EC 2.6.1.113). Catalysed by putrescine---pyruvate transaminase: RAK1035_1168.
- Carboxyspermidine => Spermidine. Carboxyspermidine <=> Spermidine + CO2 (R09081, EC 4.1.1.96). Catalysed by carboxynorspermidine decarboxylase: RAK1035_3371.
- Creatine => Urea + Sarcosine. Creatine + H2O <=> Sarcosine + Urea (R01566, EC 3.5.3.3). Catalysed by creatinase: RAK1035_0496, RAK1035_1299.
- Creatinine <=> Creatine. Creatinine + H2O <=> Creatine (R01884, EC 3.5.2.10). Catalysed by creatinine amidohydrolase: RAK1035_0494.
- Creatinine => N-Methylhydantoin. Creatinine + H2O <=> N-Methylhydantoin + Ammonia (R02922, EC 3.5.4.21). Catalysed by cytosine/creatinine deaminase: RAK1035_0993, RAK1035_1059.
- N-Carbamoylsarcosine => Sarcosine. N-Carbamoylsarcosine + H2O <=> Sarcosine + CO2 + Ammonia (R01563, EC 3.5.1.59). Catalysed by N-carbamoylsarcosine amidase: RAK1035_3616.
- L-Glutamate 5-semialdehyde => L-Glutamate. L-Glutamate 5-semialdehyde + NAD+ + H2O <=> L-Glutamate + NADH + H+ (R00245, EC 1.2.1.88). Catalysed by RHH-type transcriptional regulator, proline utilization regulon repressor / proline dehydrogenase / delta 1-pyrroline-5-carboxylate dehydrogenase: RAK1035_2147.
- (S)-1-Pyrroline-5-carboxylate => L-Glutamate. (S)-1-Pyrroline-5-carboxylate + NAD+ + 2 H2O <=> L-Glutamate + NADH + H+ (R00707, EC 1.2.1.88). Catalysed by RHH-type transcriptional regulator, proline utilization regulon repressor / proline dehydrogenase / delta 1-pyrroline-5-carboxylate dehydrogenase: RAK1035_2147.
- L-1-Pyrroline-3-hydroxy-5-carboxylate => Hydroxyproline. Hydroxyproline + NAD+ <=> L-1-Pyrroline-3-hydroxy-5-carboxylate + NADH + H+ (R03291, EC 1.5.1.2). Catalysed by pyrroline-5-carboxylate reductase: RAK1035_0692, RAK1035_3502.
- L-1-Pyrroline-3-hydroxy-5-carboxylate => Hydroxyproline. Hydroxyproline + NADP+ <=> L-1-Pyrroline-3-hydroxy-5-carboxylate + NADPH + H+ (R03293, EC 1.5.1.2). Catalysed by pyrroline-5-carboxylate reductase: RAK1035_0692, RAK1035_3502.
- L-4-Hydroxyglutamate semialdehyde => L-erythro-4-Hydroxyglutamate. L-erythro-4-Hydroxyglutamate + NADH + H+ <=> L-4-Hydroxyglutamate semialdehyde + NAD+ + H2O (R05051, EC 1.2.1.88). Catalysed by RHH-type transcriptional regulator, proline utilization regulon repressor / proline dehydrogenase / delta 1-pyrroline-5-carboxylate dehydrogenase: RAK1035_2147.
- L-erythro-4-Hydroxyglutamate => (4R)-4-Hydroxy-2-oxoglutarate. L-erythro-4-Hydroxyglutamate + 2-Oxoglutarate <=> (4R)-4-Hydroxy-2-oxoglutarate + L-Glutamate (R05052, EC 2.6.1.1). Catalysed by aspartate aminotransferase: RAK1035_3410; aspartate aminotransferase: RAK1035_1706.
- L-erythro-4-Hydroxyglutamate => (4R)-4-Hydroxy-2-oxoglutarate. D-Aspartate + (4R)-4-Hydroxy-2-oxoglutarate <=> Oxaloacetate + L-erythro-4-Hydroxyglutamate (R05053, EC 2.6.1.21). Catalysed by D-alanine transaminase: RAK1035_1034.
- L-1-Pyrroline-3-hydroxy-5-carboxylate => L-erythro-4-Hydroxyglutamate. L-1-Pyrroline-3-hydroxy-5-carboxylate + NAD+ + 2 H2O <=> L-erythro-4-Hydroxyglutamate + NADH + H+ (R04444, EC 1.2.1.88). Catalysed by RHH-type transcriptional regulator, proline utilization regulon repressor / proline dehydrogenase / delta 1-pyrroline-5-carboxylate dehydrogenase: RAK1035_2147.
- L-1-Pyrroline-3-hydroxy-5-carboxylate => L-erythro-4-Hydroxyglutamate. L-1-Pyrroline-3-hydroxy-5-carboxylate + NADP+ + 2 H2O <=> L-erythro-4-Hydroxyglutamate + NADPH + H+ (R04445, EC 1.2.1.88). Catalysed by RHH-type transcriptional regulator, proline utilization regulon repressor / proline dehydrogenase / delta 1-pyrroline-5-carboxylate dehydrogenase: RAK1035_2147.
- L-Ornithine <=> L-Proline. L-Ornithine <=> L-Proline + Ammonia (R00671, EC 4.3.1.12). Catalysed by ornithine cyclodeaminase: RAK1035_2839.
- Peptide => L-Proline. Peptide + H2O <=> L-Proline + Peptide (R00135, EC 3.4.11.5). Catalysed by proline iminopeptidase: RAK1035_1081.
- trans-3-Hydroxy-L-proline => 1-Pyrroline-2-carboxylate. trans-3-Hydroxy-L-proline <=> 1-Pyrroline-2-carboxylate + H2O (R04374, EC 4.2.1.77). Catalysed by trans-L-3-hydroxyproline dehydratase: RAK1035_2603.
- Carboxynorspermidine => Norspermidine. Carboxynorspermidine <=> Norspermidine + CO2 (R09082, EC 4.1.1.96). Catalysed by carboxynorspermidine decarboxylase: RAK1035_3371.
- cis-3-Hydroxy-L-proline => 1-Pyrroline-2-carboxylate. cis-3-Hydroxy-L-proline <=> 1-Pyrroline-2-carboxylate + H2O (R11625, EC 4.2.1.171). Catalysed by cis-L-3-hydroxyproline dehydratase: RAK1035_2606.

Modules complete in this genome:
- Polyamine biosynthesis, arginine => ornithine => putrescine (M00134)
- Proline biosynthesis, glutamate => proline (M00015)
- Proline degradation, proline => glutamate (M00970)
